Fatty acids biosynthesis in Xylanimonas cellulosilytica DSM 15894

Genome GCF_000024965.1 (Actinomycetota); 10 of 15 orthologous groups present.

- FabD, Malonyl CoA-acyl carrier protein transacylase (COG0331; EC 2.3.1.39): XCEL_RS10735 (WP_012878895.1, 321 aa)
- FabH, 3-oxoacyl-[acyl-carrier-protein] synthase III (COG0332; EC 2.3.1.41;EC 2.3.1.180): XCEL_RS10740 (WP_012878896.1, 333 aa)
- FabG, 3-oxoacyl-[acyl-carrier-protein] reductase (COG1028; EC 1.1.1.100): XCEL_RS04435 (WP_012877661.1, 684 aa), XCEL_RS04465 (WP_012877667.1, 260 aa), XCEL_RS05265 (WP_012877828.1, 507 aa), XCEL_RS07045 (WP_012878175.1, 286 aa), XCEL_RS07105 (WP_012878189.1, 242 aa), XCEL_RS12780 (WP_012879295.1, 254 aa), XCEL_RS15640 (WP_012879857.1, 478 aa), XCEL_RS15840 (WP_012879897.1, 232 aa), XCEL_RS19065 (WP_081444395.1, 113 aa)
- FabI, Enoyl-[acyl-carrier-protein] reductase (COG0623; EC 1.3.1.9): XCEL_RS07110 (WP_012878190.1, 256 aa)
- FabB, 3-oxoacyl-[acyl-carrier-protein] synthase (COG0304; EC 2.3.1.41): XCEL_RS10750 (WP_012878898.1, 414 aa)
- PaaJ, Acetyl-CoA acetyltransferase (COG0183; EC 2.3.1.9): XCEL_RS09520 (WP_012878653.1, 416 aa), XCEL_RS10585 (WP_012878867.1, 391 aa), XCEL_RS15425 (WP_012879817.1, 376 aa), XCEL_RS15635 (WP_012879856.1, 443 aa)
- FadB, 3-hydroxyacyl-CoA dehydrogenase (COG1250; EC 1.1.1.35): XCEL_RS09525 (WP_012878654.1, 712 aa)
- CaiD, Enoyl-CoA hydratase/carnithine racemase (COG1024; EC 4.2.1.17;EC 4.2.1.149): XCEL_RS09525 (WP_012878654.1, 712 aa)
- CaiA, Acyl-CoA dehydrogenase (COG1960; EC 1.3.99.-): XCEL_RS01135 (WP_012877007.1, 414 aa), XCEL_RS05200 (WP_012877815.1, 388 aa), XCEL_RS10560 (WP_012878862.1, 394 aa), XCEL_RS11495 (WP_012879046.1, 383 aa), XCEL_RS15625 (WP_012879854.1, 713 aa)
- AcpP, Acyl carrier protein (COG0236): XCEL_RS10745 (WP_012878897.1, 82 aa)
Not found in this genome: AccA (COG0825), AccB (COG0511), AccC (COG0439), AccD (COG0777), FabA (COG0764)
